Protoheme biosynthesis in Morganella psychrotolerans

Class: Porphyrin-containing compound metabolism. Proteins placed by automatic annotation (unreviewed entries).

Sub-pathway: protoheme from protoporphyrin-IX
Step 1 of 1: protoporphyrin ferrochelatase (EC 4.98.1.1); coproporphyrin ferrochelatase (EC 4.99.1.9). Genes: hemH (AYY18_13830, A0A1B8HT46)
  heme b + 2 H(+) = protoporphyrin IX + Fe(2+) [RHEA:22584]
  Fe-coproporphyrin III + 2 H(+) = coproporphyrin III + Fe(2+) [RHEA:49572]

Not placed at a step:
Other members. Genes: AYY18_17675 (A0A1B8HQZ8)
